Pathway: Complement and coagulation cascades - Gorilla gorilla gorilla (western lowland gorilla)
KEGG pathway ggo04610
Organism: Gorilla gorilla gorilla (western lowland gorilla) (Eukaryotes > Animals > Mammals > Primates)
Projected from a reference pathway through KEGG orthologs, so not all of it need apply to this organism.
Class: Organismal Systems > Immune system

The complement system is a proteolytic cascade in blood plasma and a mediator of innate immunity, a nonspecific defense mechanism against pathogens. There are three pathways of complement activation: the classical pathway, the lectin pathway, and the alternative pathway. All of these pathways generate a crucial enzymatic activity that, in turn, generates the effector molecules of complement. The main consequences of complement activation are the opsonization of pathogens, the recruitment of inflammatory and immunocompetent cells, and the direct killing of pathogens. Blood coagulation is another series of proenzyme-to-serine protease conversions, culminating the formation of thrombin, the enzyme responsible for the conversion of soluble fibrinogen to the insoluble fibrin clot. Protease-activated receptors, such as those activated by thrombin, are members of G protein-coupled receptors and function as a mediator of innate immunity. The kallikrein-kinin system is an endogenous metabolic cascade, triggering of which results in the release of vasoactive kinins (bradykinin-related peptides). Kinin peptides are implicated in many physiological and pathological processes including the regulation of blood pressure and sodium homeostasis, inflammatory processes, and the cardioprotective effects of preconditioning.

Interactions and regulation (reference wiring, genes placed by orthology)
- F7 activates Coagulation factor VIIa.
- C3 activates Complement C3(H2O).
- The complex of Complement C3(H2O) + CFD activates Complement C3(H2O)/Complement factor Bb.
- Complement C3(H2O)/Complement factor Bb activates C3.
- C3 activates Complement component 3b.
- SERPINC1/SERPINA5 inhibits Coagulation factor IXa.
- The complex of Coagulation factor IXa + Coagulation factor VIIIa activates F10.
- F10 activates Coagulation factor Xa.
- The complex of VWF/101135657 [VWF] + F8 activates Coagulation factor VIIIa.
- SERPINC1/SERPING1 inhibits Coagulation factor XIa, Coagulation factor XIIa and Plasma kallikrein.
- Coagulation factor XIIa activates F11 and KLKB1.
- F11 activates Coagulation factor XIa.
- Coagulation factor XIa activates F9.
- F9 activates Coagulation factor IXa.
- KLKB1 activates Plasma kallikrein.
- Plasma kallikrein activates F12, KNG1 and PLG.
- F12 activates Coagulation factor XIIa.
- KNG1 activates Bradykinin.
- Bradykinin activates BDKRB1/BDKRB2.
- PLG activates Plasmin.
- Plasmin activates C3 and C5.
- C3 activates C3a anaphylatoxin.
- C3a anaphylatoxin activates C3AR1.
- C5 activates Complement component 5b and C5a anaphylatoxin.
- C5a anaphylatoxin activates C5AR1.
- SERPING1 inhibits C1QA group (C1QA, C1QB, C1QC, C1R, C1S) and the complex of MBL2/101141562 [MBL] + MASP1/MASP2.
- C1QA group activates C4A/C4B and C2.
- C4A/C4B activates Complement component 4b/Complement component 2a.
- Complement component 4b/Complement component 2a activates C3.
- C2 activates Complement component 4b/Complement component 2a.
- The complex of MBL2/101141562 [MBL] + MASP1/MASP2 activates C4A/C4B and C2.
- CFD activates the complex of Complement C3(H2O) + CFB.
- TFPI inhibits Coagulation factor VIIa and Coagulation factor Xa.
- The complex of F3 + Coagulation factor VIIa activates F10.
- The complex of Coagulation factor Xa + Coagulation factor Va activates F2.
- F2 activates Thrombin.
- Thrombin activates FGA/FGB/FGG, F13A1/F13B, F2R, F2RL2/F2RL3, CPB2, C3 and C5.
- F13A1/F13B activates Coagulation factor XIIIa.
- CPB2 inhibits Plasmin.
- FGA/FGB/FGG activates Fibrin.
- F5 activates Coagulation factor Va.
- SERPINA5 inhibits APC.
- APC inhibits SERPINE1 group (SERPINE1, SERPINB2, SERPINA5, SERPINE2).
- APC activates F2R.
- SERPINE1 group inhibits PLAT and PLAU.
- PLAU activates PLG and PLAUR.
- PLAT activates PLG.
- The complex of Complement component 3b + CFD activates Complement component 3b/Complement factor Bb.
- Complement component 3b/Complement factor Bb activates C3.
- CFD activates the complex of Complement component 3b + CFB.
- CFHR4 group (CFHR4, CFHR5, 101131400 [CFHR1_2_3], 115935403 [CFHR1_2_3]) inhibits CFH.
- SERPINC1/SERPINA5 inhibits Coagulation factor Xa.
- The complex of Thrombin + THBD + PROCR activates PROC.
- PROC activates APC.
- The complex of APC + PROS1/101147670 [PROS1] inhibits Coagulation factor Va and Coagulation factor VIIIa.
- A2M inhibits PLAU.
- SERPING1/101147918 [SERPINA1] inhibits PLAU.
- The complex of C4BPA group (C4BPA, C4BPB, CD46, 101151974 [C4BPA]) + CFI activates Complement component 4b.
- Complement component 4b/Complement component 2a/Complement component 3b activates C5.
- Complement component 3b/Complement factor Bb activates C5.
- The complex of CFI + CFH group (CFH, CR1, CR1L, CD46) activates Complement component 3b.
- Complement component 3b activates VSIG4 and CR1/CR1L.
- SERPINC1 group (SERPINC1, SERPINA5, SERPIND1, SERPINE2) inhibits Thrombin.
- A2M inhibits Thrombin.
- A2M inhibits Plasmin.
- SERPINF2 group (SERPINF2, SERPINE2, SERPING1, 101147918 [SERPINA1]) inhibits Plasmin.
- CD59 inhibits Complement component 5b.
- The complex of CFI + CR1/CR1L activates Complement iC3b.
- Complement iC3b activates VSIG4, CR1/CR1L, CR2, ITGAM/ITGB2 and ITGAX/ITGB2.
- Complement component 3d activates CR2.
- CLU inhibits Complement component 5b.
- VTN inhibits the complex of C6 group (C6, C7, C8A, C8B, C8G, C9) + Complement component 5b.

Genes
- CPB2 (101153798): carboxypeptidase B2 [K01300; EC 3.4.17.20]
- F2 (101149905): prothrombin [K01313; EC 3.4.21.5]
- F10 (101135856): coagulation factor X isoform X2 [K01314; EC 3.4.21.6]
- PLG (101150968): plasminogen [K01315; EC 3.4.21.7]
- F7 (101136216): LOW QUALITY PROTEIN: coagulation factor VII [K01320; EC 3.4.21.21]
- F9 (101128865): coagulation factor IX [K01321; EC 3.4.21.22]
- F11 (101144810): coagulation factor XI [K01323; EC 3.4.21.27]
- KLKB1 (101142617): plasma kallikrein isoform X3 [K01324; EC 3.4.21.34]
- F12 (101125814): coagulation factor XII isoform X1 [K01328; EC 3.4.21.38]
- C1R (101148245): complement C1r subcomponent [K01330; EC 3.4.21.41]
- C1S (101145266): complement C1s subcomponent [K01331; EC 3.4.21.42]
- C2 (101145799): complement C2 isoform X2 [K01332; EC 3.4.21.43]
- CFI (101152970): complement factor I isoform X2 [K01333; EC 3.4.21.45]
- CFD (129528805): complement factor D [K01334; EC 3.4.21.46]
- CFB (101141641): complement factor B [K01335; EC 3.4.21.47]
- PLAT (101140046): tissue-type plasminogen activator isoform X1 [K01343; EC 3.4.21.68]
- PROC (101151624): vitamin K-dependent protein C isoform X4 [K01344; EC 3.4.21.69]
- PLAU (101137500): urokinase-type plasminogen activator [K01348; EC 3.4.21.73]
- KNG1 (101138554): kininogen-1 [K03898]
- F8 (101152070): coagulation factor VIII [K03899]
- 101135657: LOW QUALITY PROTEIN: von Willebrand factor-like [K03900]
- VWF (101142333): von Willebrand factor [K03900]
- F3 (101131272): tissue factor isoform X1 [K03901]
- F5 (101147644): coagulation factor V (labile factor) [K03902]
- FGA (101133862): fibrinogen alpha chain [K03903]
- FGB (101133258): fibrinogen beta chain [K03904]
- FGG (101134795): fibrinogen gamma chain [K03905]
- F13B (101131753): coagulation factor XIII B polypeptide [K03906]
- THBD (109025156): thrombomodulin [K03907]
- 101147670: LOW QUALITY PROTEIN: vitamin K-dependent protein S-like [K03908]
- PROS1 (101149936): vitamin K-dependent protein S [K03908]
- TFPI (101150295): tissue factor pathway inhibitor isoform X1 [K03909]
- A2M (101140582): alpha-2-macroglobulin isoform X2 [K03910]
- SERPINC1 (101146332): antithrombin-III isoform X1 [K03911]
- SERPIND1 (101153141): heparin cofactor 2 [K03912]
- SERPINA5 (101150920): plasma serine protease inhibitor isoform X2 [K03913]
- F2R (101144448): proteinase-activated receptor 1 [K03914]
- BDKRB1 (101131912): B1 bradykinin receptor isoform X1 [K03915]
- BDKRB2 (101132514): B2 bradykinin receptor isoform X1 [K03916]
- F13A1 (101144333): coagulation factor XIII A chain isoform X1 [K03917; EC 2.3.2.13]
- SERPINE1 (101149162): plasminogen activator inhibitor 1 [K03982]
- SERPINF2 (101127494): alpha-2-antiplasmin isoform X1 [K03983]
- 101147918: alpha-1-antitrypsin [K03984]
- PLAUR (101139435): urokinase plasminogen activator surface receptor isoform X1 [K03985]
- C1QA (129533651): complement C1q subcomponent subunit A [K03986]
- C1QB (101124764): complement C1q subcomponent subunit B [K03987]
- C1QC (101141927): complement C1q subcomponent subunit C isoform X1 [K03988]
- C4A (101146168): LOW QUALITY PROTEIN: complement C4-A [K03989]
- C4B (101148680): complement C4-B isoform X1 [K03989]
- C3 (101139062): complement C3 [K03990]
- 101141562: mannose-binding protein A [K03991]
- MBL2 (101148598): mannose-binding protein C [K03991]
- MASP1 (101144543): mannan-binding lectin serine protease 1 isoform X6 [K03992; EC 3.4.21.-]
- MASP2 (101126677): mannan-binding lectin serine protease 2 isoform X1 [K03993; EC 3.4.21.104]
- C5 (101138867): complement C5 isoform X6 [K03994]
- C6 (101148425): complement component C6 isoform X1 [K03995]
- C7 (101123977): complement component C7 [K03996]
- C8A (101138636): complement component C8 alpha chain [K03997]
- C8B (101138999): complement component C8 beta chain isoform X3 [K03998]
- C8G (101129591): complement component C8 gamma chain isoform X3 [K03999]
- C9 (101131679): complement component C9 [K04000]
- SERPING1 (101134628): plasma protease C1 inhibitor [K04001]
- C4BPA (101138397): complement component 4 binding protein alpha [K04002]
- 101151974: complement component 4 binding protein alpha [K04002]
- C4BPB (101136327): complement component 4 binding protein beta [K04003]
- CFH (101130313): complement factor H [K04004]
- CD55 (101137055): complement decay-accelerating factor isoform X18 [K04006]
- CD46 (101140080): membrane cofactor protein isoform X11 [K04007]
- CD59 (101129232): CD59 glycoprotein [K04008]
- C3AR1 (101125636): C3a anaphylatoxin chemotactic receptor [K04009]
- C5AR1 (129528589): C5a anaphylatoxin chemotactic receptor 1 [K04010]
- CR1 (101139740): complement receptor type 1 [K04011]
- CR1L (101152327): LOW QUALITY PROTEIN: complement component receptor 1-like protein [K04011]
- CR2 (101139118): complement receptor type 2 isoform X2 [K04012]
- F2RL2 (101144821): proteinase-activated receptor 3 [K04235]
- F2RL3 (101133994): proteinase-activated receptor 4 [K04236]
- VTN (101154561): vitronectin [K06251]
- ITGAM (101135400): integrin alpha-M isoform X1 [K06461]
- ITGAX (101130485): integrin alpha-X [K06462]
- ITGB2 (101142773): integrin beta-2 [K06464]
- PROCR (101151205): endothelial protein C receptor [K06557]
- SERPINE2 (101127821): glia-derived nexin isoform X2 [K16643]
- CLU (101138113): clusterin [K17252]
- SERPINB2 (101141877): plasminogen activator inhibitor 2 [K19821]
- VSIG4 (101138242): V-set and immunoglobulin domain-containing protein 4 [K19822]
- 101131400: complement factor H-related protein 1/2/3 [K23815]
- 115935403: complement factor H-related protein 1/2/3 [K23815]
- CFHR4 (115930096): complement factor H-related protein 4 [K23816]
- CFHR5 (101131041): complement factor H-related protein 5 [K23817]
- ADTRP (101139424): androgen-dependent TFPI-regulating protein [K29010]
